A KEGG organism pathway
Organism: Candidatus Nitrososphaera gargensis (Prokaryotes > Archaea > Nitrososphaerota > Nitrososphaera)
The steps and any description are KEGG's general ones. This genome's genes are matched to them by orthology.

[Reaction sequence 1 (genes listed for only part of it)]
1. Chorismate => 3-[(1-Carboxyvinyl)oxy]benzoate. Reaction R10666. No gene is listed for this step.
2. 3-[(1-Carboxyvinyl)oxy]benzoate => 6-Amino-6-deoxyfutalosine. S-Adenosyl-L-methionine + 3-[(1-Carboxyvinyl)oxy]benzoate + H2O <=> 6-Amino-6-deoxyfutalosine + L-Methionine + HCO3- (R10667, EC 2.5.1.120). Catalysed by aminodeoxyfutalosine synthase: cofH3 (Ngar_c27070).
3. 6-Amino-6-deoxyfutalosine => Dehypoxanthine futalosine. Reaction R10668. No gene is listed for this step.
4. Dehypoxanthine futalosine => Cyclic dehypoxanthine futalosine. Dehypoxanthine futalosine + S-Adenosyl-L-methionine <=> Cyclic dehypoxanthine futalosine + 5'-Deoxyadenosine + L-Methionine (R08588, EC 1.21.98.1). Catalysed by cyclic dehypoxanthinyl futalosine synthase: cofH2 (Ngar_c27060).
5. Cyclic dehypoxanthine futalosine => 1,4-Dihydroxy-6-naphthoate. Cyclic dehypoxanthine futalosine <=> 1,4-Dihydroxy-6-naphthoate + Glycerone (R08589, EC 4.1.99.29). Catalysed by 5,8-dihydroxy-2-naphthoate synthase: Ngar_c27110.

[Further reactions]
2-Methoxy-6-all-trans-polyprenyl-1,4-benzoquinol => 5-Methoxy-2-methyl-3-(all-trans-polyprenyl)benzene-1,4-diol. S-Adenosyl-L-methionine + 2-Methoxy-6-all-trans-polyprenyl-1,4-benzoquinol <=> S-Adenosyl-L-homocysteine + 5-Methoxy-2-methyl-3-(all-trans-polyprenyl)benzene-1,4-diol (R09737, EC 2.1.1.201). Catalysed by demethylmenaquinone methyltransferase / 2-methoxy-6-polyprenyl-1,4-benzoquinol methylase: ubiE1 (Ngar_c04400), ubiE2 (Ngar_c21300).
1,4-Dihydroxy-2-naphthoate + all-trans-Polyprenyl diphosphate => Demethylmenaquinol. all-trans-Polyprenyl diphosphate + 1,4-Dihydroxy-2-naphthoate <=> Demethylmenaquinol + Diphosphate + CO2 (R10757, EC 2.5.1.74). Catalysed by 1,4-dihydroxy-2-naphthoate polyprenyltransferase: menA (Ngar_c16070).
Demethylmenaquinol => Menaquinol. Demethylmenaquinol + S-Adenosyl-L-methionine <=> Menaquinol + S-Adenosyl-L-homocysteine (R09736, EC 2.1.1.163). Catalysed by demethylmenaquinone methyltransferase / 2-methoxy-6-polyprenyl-1,4-benzoquinol methylase: ubiE1, ubiE2.
4-Hydroxy-3-polyprenylbenzoate => 2-Polyprenylphenol. 2-Polyprenylphenol + CO2 <=> 4-Hydroxy-3-polyprenylbenzoate (R04985, EC 4.1.1.98). Catalysed by 4-hydroxy-3-polyprenylbenzoate decarboxylase: ubiD (Ngar_c27050); flavin prenyltransferase: Ngar_c34480.
2-Polyprenyl-6-methoxy-1,4-benzoquinone + S-Adenosyl-L-methionine <=> 2-Polyprenyl-3-methyl-6-methoxy-1,4-benzoquinone + S-Adenosyl-L-homocysteine (R08774). Catalysed by demethylmenaquinone methyltransferase / 2-methoxy-6-polyprenyl-1,4-benzoquinol methylase: ubiE1, ubiE2.

This pathway is Ubiquinone and other terpenoid-quinone biosynthesis - Candidatus Nitrososphaera gargensis.
KEGG pathway nga00130
Class: Metabolism > Metabolism of cofactors and vitamins
